One subsystem of Path2Models BMID000000140986, a genome-scale metabolic model of Caulobacter sp. (strain K31): 44 reactions and 53 genes.
The model assigns no subsystems; reactions are grouped by the KEGG pathway of their KEGG reaction, so a group may be only a fragment of its pathway. Arrows are two-way because the pipeline did not curate directions.

- H(+) + glycine + succinyl-CoA(5-) ⇌ CoA + CO(2) + 5-aminolevulinate in the intracellular. succinyl-CoA:glycine C-succinyltransferase (decarboxylating) (EC 2.3.1.37), encoded by Caul_3049. KEGG R00830.
- H(+) + 2 H2O + porphobilinogen(1-) ⇌ 2 5-aminolevulinate in the intracellular. 5-aminolevulinate hydro-lyase (adding 5-aminolevulinate and cyclizing; porphobilinogen-forming) (EC 4.2.1.24), encoded by Caul_3057 or MetaCyc_GH0Y_3084_MONOMER. KEGG R00036.
- 5-aminolevulinate ⇌ (S)-4-amino-5-oxopentanoic acid zwitterion in the intracellular. (S)-4-Amino-5-oxopentanoate 4,5-aminomutase (EC 5.4.3.8), encoded by Caul_3953 or MetaCyc_GH0Y_4002_MONOMER. KEGG R02272.
- H(+) + NADPH + L-glutamyl-tRNA(Glu) ⇌ (S)-4-amino-5-oxopentanoic acid zwitterion + NADP(+) + tRNA(Glu) in the intracellular. L-glutamate-semialdehyde: NADP+ oxidoreductase(L-glutamyl-tRNA(Glu)-forming) (EC 1.2.1.70), no gene assigned. KEGG R04109.
- H2O + NADP(+) + 131-hydroxy-magnesium-protoporphyrin IX 13-monomethyl ester ⇌ H(+) + dioxygen + NADPH + magnesium-protoporphyrin IX 13-monomethyl ester in the intracellular. magnesium-protoporphyrin-IX 13-monomethyl ester,NADPH:oxygen oxidoreductase (hydroxylating) (EC 1.14.13.81), no gene assigned. KEGG R06265.
- S-adenosyl-L-homocysteine + magnesium-protoporphyrin IX 13-monomethyl ester ⇌ S-adenosyl-L-methionine + Mg-protoporphyrin in the intracellular. S-adenosyl-L-methionine:magnesium-protoporphyrin-IX O-methyltransferase (EC 2.1.1.11), no gene assigned. KEGG R04237.
- 2 CO(2) + 2 5'-deoxyadenosine + protoporphyrinogen(2-) + 2 L-methionine zwitterion ⇌ 2 S-adenosyl-L-methionine + coproporphyrinogen III(4-) in the intracellular. coproporphyrinogen-III:S-adenosyl-L-methionine oxidoreductase(decarboxylating) (EC 1.3.99.22), encoded by Caul_0173 or Caul_3872 or Caul_0699 or MetaCyc_GH0Y_175_MONOMER or MetaCyc_GH0Y_3921_MONOMER. KEGG R06895.
- H(+) + 2 S-adenosyl-L-homocysteine + dihydrosirohydrochlorin ⇌ 2 S-adenosyl-L-methionine + uroporphyrinogen III(8-) in the intracellular. S-adenosyl-L-methionine:uroporphyrin-III C-methyltransferase (EC 2.1.1.107), encoded by Caul_2953 or Caul_3269. KEGG R03194.
- H(+) + precorrin-5(8-) + S-adenosyl-L-homocysteine ⇌ precorrin-4(8-) + S-adenosyl-L-methionine in the intracellular. S-adenosyl-L-methionine:precorrin-4 C11 methyltransferase (EC 2.1.1.133), no gene assigned. KEGG R05181.
- 4 H(+) + uroporphyrinogen III(8-) ⇌ 4 CO(2) + coproporphyrinogen III(4-) in the intracellular. Uroporphyrinogen-III carboxy-lyase (EC 4.1.1.37), encoded by Caul_5016 or MetaCyc_GH0Y_5070_MONOMER. KEGG R03197.
- 2 H(+) + dioxygen + coproporphyrinogen III(4-) ⇌ 2 CO(2) + 2 H2O + protoporphyrinogen(2-) in the intracellular. Coproporphyrinogen:oxygen oxidoreductase(decarboxylating) (EC 1.3.3.3), encoded by Caul_0699 or Caul_0173 or Caul_3872 or MetaCyc_GH0Y_701_MONOMER. KEGG R03220.
- 4 H(+) + uroporphyrinogen I ⇌ 4 CO(2) + coproporphyrinogen I in the intracellular. Uroporphyrinogen I carboxy-lyase (EC 4.1.1.37), encoded by Caul_5016 or MetaCyc_GH0Y_5070_MONOMER. KEGG R04972.
- H(+) + O-phosphonato-L-threonine(2-) ⇌ CO(2) + (R)-1-ammoniopropan-2-yl phosphate(1-) in the intracellular. L-threonine-O-3-phosphate carboxy-lyase (EC 4.1.1.81), encoded by MetaCyc_GH0Y_2753_MONOMER. KEGG R06530.
- H(+) + ADP + adenosylcobinamide phosphate(1-) + phosphate ⇌ (R)-1-ammoniopropan-2-yl phosphate(1-) + ATP + adenosylcobyrate in the intracellular. adenosylcobyric acid:(R)-1-aminopropan-2-yl phosphate ligase (EC 6.3.1.10), encoded by Caul_2736 or Caul_2741 or MetaCyc_GH0Y_2758_MONOMER. KEGG R06529.
- 4 H(+) + 4 ADP + adenosylcobyrate + 4 L-glutamate + 4 phosphate ⇌ adenosylcob(III)yrinate a,c-diamide + 4 H2O + 4 ATP + 4 L-glutamine zwitterion in the intracellular. R05225 (EC 6.3.5.10), encoded by Caul_2617 or MetaCyc_GH0Y_2633_MONOMER. KEGG R05225.
- H(+) + ATP + Cob(I)yrinate a,c diamide ⇌ adenosylcob(III)yrinate a,c-diamide + triphosphate(4-) in the intracellular. ATP:cob(I)yrinic acid-a,c-diamide Cobeta-adenosyltransferase (EC 2.5.1.17), encoded by Caul_2737. KEGG R05220.
- H(+) + cob(I)inamide + ATP ⇌ triphosphate(4-) + adenosylcobinamide in the intracellular. ATP:cobinamide Cobeta-adenosyltransferase (EC 2.5.1.17), encoded by Caul_2737 or MetaCyc_GH0Y_1053_MONOMER or MetaCyc_GH0Y_2754_MONOMER. KEGG R07268.
- H(+) + ADP + adenosylcobinamide phosphate(1-) ⇌ ATP + adenosylcobinamide in the intracellular. R05221 (EC 2.7.1.156), encoded by Caul_2734. KEGG R05221.
- H(+) + GTP + adenosylcobinamide ⇌ H(+) + GDP(2-) + adenosylcobinamide phosphate(1-) in the intracellular. R06558 (EC 2.7.1.156), encoded by Caul_2734. KEGG R06558.
- H(+) + GTP + adenosylcobinamide phosphate(1-) ⇌ diphosphate(3-) + adenosylcobinamide-GDP in the intracellular. R05222 (EC 2.7.7.62), encoded by Caul_2734. KEGG R05222.
- H(+) + GMP(3-) + adenosylcobalamin ⇌ adenosylcobinamide-GDP + alpha-ribazole in the intracellular. R05223 (EC 2.7.8.26), encoded by Caul_2743 or MetaCyc_GH0Y_2760_MONOMER. KEGG R05223.
- alpha-ribazole + phosphate ⇌ alpha-ribazole 5'-phosphate(2-) + H2O in the intracellular. R04594 (EC 3.1.3.73), no gene assigned. KEGG R04594.
- H(+) + alpha-ribazole 5'-phosphate(2-) + nicotinate ⇌ 5,6-dimethylbenzimidazole + nicotinate beta-D-ribonucleotide in the intracellular. Nicotinate-nucleotide:dimethylbenzimidazole phospho-D-ribosyltransferase (EC 2.4.2.21), encoded by Caul_2047 or Caul_2742 or MetaCyc_GH0Y_2060_MONOMER or MetaCyc_GH0Y_2759_MONOMER. KEGG R04148.
- H2O + heme b + Farnesyl diphosphate ⇌ diphosphate(3-) + ferroheme o in the intracellular. protoheme IX farnesyltransferase (EC 2.5.1.-), encoded by Caul_4504 or MetaCyc_GH0Y_4555_MONOMER. KEGG R07411.
- ferroheme o ⇌ heme a in the intracellular. R07412, encoded by Caul_3028. KEGG R07412.
- ATP + L-glutamate + tRNA(Glu) ⇌ diphosphate(3-) + AMP + L-glutamyl-tRNA(Glu) in the intracellular. L-glutamate:tRNA(Glu) ligase (AMP-forming) (EC 6.1.1.17, 6.1.1.24), encoded by Caul_2786 or MetaCyc_GH0Y_2803_MONOMER. KEGG R05578.
- H(+) + adenosylcobinamide + ADP + phosphate ⇌ (2R)-2-hydroxypropylammonium + ATP + adenosylcobyrate in the intracellular. adenosylcobyric acid:(R)-1-aminopropan-2-ol ligase (ADP-forming) (EC 6.3.1.10), encoded by Caul_2736 or Caul_2741. KEGG R07302.
- H2O + adenosylcobinamide ⇌ (2R)-2-hydroxypropylammonium + adenosylcobyrate in the intracellular. adenosylcobinamide amidohydrolase (EC 3.5.1.90), encoded by Caul_2736 or Caul_2741. KEGG R05226.
- H(+) + ATP + cob(I)alamin ⇌ triphosphate(4-) + adenosylcobalamin in the intracellular. ATP:cob(I)alamin Co-beta-adenosyltransferase (EC 2.5.1.17), encoded by MetaCyc_GH0Y_1053_MONOMER or MetaCyc_GH0Y_2754_MONOMER. KEGG R01492.
- 2 H2O + 2 ATP + 2 L-glutamine zwitterion + hydrogenobyrinate ⇌ 2 H(+) + 2 ADP + 2 L-glutamate + 2 phosphate + hydrogenobyrinate a,c-diamide in the intracellular. R05224 (EC 6.3.5.9), encoded by MetaCyc_GH0Y_5391_MONOMER or MetaCyc_GH0Y_402_MONOMER or MetaCyc_GH0Y_604_MONOMER or MetaCyc_GH0Y_1490_MONOMER or MetaCyc_GH0Y_3867_MONOMER or MetaCyc_GH0Y_5080_MONOMER. KEGG R05224.
- H2O + ATP + Co(2+) + hydrogenobyrinate a,c-diamide ⇌ 3 H(+) + ADP + phosphate + cob(II)yrinic acid a,c diamide(4-) in the intracellular. hydrogenobyrinic-acid-a,c-diamide:cobalt cobalt-ligase (ADP-forming) (EC 6.6.1.2), encoded by Caul_0711 or Caul_4144 or MetaCyc_GH0Y_713_MONOMER or MetaCyc_GH0Y_4194_MONOMER. KEGG R05227.
- 3 hydrogen peroxide + Protoporphyrin ⇌ protoporphyrinogen(2-) + 3 dioxygen in the intracellular. protoporphyrinogen-IX:oxygen oxidoreductase (EC 1.3.3.4), no gene assigned. KEGG R03222.
- 2 H2O + NADP(+) + 131-oxo-magnesium-protoporphyrin IX 13-monomethyl ester ⇌ H(+) + dioxygen + NADPH + 131-hydroxy-magnesium-protoporphyrin IX 13-monomethyl ester in the intracellular. magnesium-protoporphyrin-IX 13-monomethyl ester,NADPH:oxygen oxidoreductase (hydroxylating) (EC 1.14.13.81), no gene assigned. KEGG R06266.
- 2 H2O + NADP(+) + divinyl protochlorophyllide a ⇌ H(+) + dioxygen + NADPH + 131-oxo-magnesium-protoporphyrin IX 13-monomethyl ester in the intracellular. magnesium-protoporphyrin-IX 13-monomethyl ester,NADPH:oxygen oxidoreductase (hydroxylating) (EC 1.14.13.81), no gene assigned. KEGG R06267.
- H2O + uroporphyrinogen III(8-) ⇌ preuroporphyrinogen(8-) in the intracellular. Hydroxymethylbilane hydro-lyase(cyclizing) (EC 4.2.1.75), encoded by Caul_0119. KEGG R03165.
- H2O + 4 porphobilinogen(1-) ⇌ 4 NH4(+) + preuroporphyrinogen(8-) in the intracellular. porphobilinogen:(4-[2-carboxyethyl]-3-[carboxymethyl]pyrrol-2-yl)methyltransferase (hydrolysing) (EC 2.5.1.61, 4.2.1.24, 4.3.1.8), encoded by Caul_0118. KEGG R00084.
- H2O + ATP + Mg(2+) + Protoporphyrin ⇌ 3 H(+) + ADP + phosphate + Mg-protoporphyrin in the intracellular. Magnesium-protoporphyrin IX chelatase (EC 6.6.1.1), encoded by MetaCyc_GH0Y_181_MONOMER. KEGG R03877.
- H(+) + NADPH + monovinyl protochlorophyllide a ⇌ NADP(+) + chlorophyllide a in the intracellular. Chlorophyllide-a:NADP+ 7,8-oxidoreductase (EC 1.3.1.33), no gene assigned. KEGG R03845.
- reduced ferredoxin + 2 ATP + chlorophyllide a ⇌ oxidized ferredoxin + 2 ADP + 2 phosphate + monovinyl protochlorophyllide a in the intracellular. ATP-dependent ferredoxin:protochlorophyllide-a 7,8-oxidoreductase (EC 1.3.7.7), no gene assigned. KEGG R06282.
- H(+) + NADPH + divinyl protochlorophyllide a ⇌ NADP(+) + monovinyl protochlorophyllide a in the intracellular. chlorophyllide-a:NADP+ oxidoreductase (EC 1.3.1.33, 1.3.1.75), no gene assigned. KEGG R06896.
- 2 H(+) + heme b ⇌ Fe(2+) + Protoporphyrin in the intracellular. protoheme ferro-lyase (protoporphyrin-forming) (EC 4.99.1.1), encoded by Caul_5017 or MetaCyc_GH0Y_5071_MONOMER. KEGG R00310.
- H(+) + 2 H(+) + siroheme ⇌ Fe(2+) + sirohydrochlorin in the intracellular. S-Adenosyl-L-methionine:uroporphyrin-III C-methyltransferase (EC 4.99.1.4), encoded by Caul_0048 or MetaCyc_GH0Y_48_MONOMER. KEGG R02864.
- H(+) + NADH(2-) + sirohydrochlorin ⇌ NAD(+) + dihydrosirohydrochlorin in the intracellular. S-Adenosyl-L-methionine:uroporphyrin-III C-methyltransferase (EC 1.3.1.76, 2.1.1.107), encoded by Caul_0048. KEGG R03947.
- H(+) + precorrin-8X(7-) ⇌ hydrogenobyrinate in the intracellular. Precorrin 8X 11,12-methylmutase (EC 5.4.1.2), no gene assigned. KEGG R05177.

Subsystem: Porphyrin and chlorophyll metabolism